Glycine and Serine Metabolism in Virgibacillus alimentarius J18T
Subsystem of EMBL GEMs Virgibacillus alimentarius J18T, a genome-scale metabolic model of Virgibacillus alimentarius J18T. It holds 12 reactions and 13 genes.
The model file names no subsystems; reactions are grouped by the subsystem or pathway that their identifiers have in BiGG, VMH, KEGG or MetaCyc, so a group may be only a fragment of its pathway.

- L-Alanine + Glyoxylate <=> Glycine + Pyruvate in the cytosol. Alanine glyoxylate aminotransferase  irreversible (EC 2.6.1.44), encoded by WP_029270465.1.
- L-Serine + 5,6,7,8-Tetrahydrofolate <=> Glycine + H2O + 5,10-Methylenetetrahydrofolate in the cytosol. Glycine hydroxymethyltransferase, reversible (EC 2.1.2.1), encoded by WP_029267028.1 or WP_029269376.1.
- Acetyl-CoA + Glycine <=> L-2-Amino-3-oxobutanoate + Coenzyme A in the cytosol. Glycine C-acetyltransferase (EC 2.3.1.37), no gene assigned.
- Nicotinamide adenine dinucleotide phosphate + D-Serine <=> 2-Aminomalonate semialdehyde + H+ + Nicotinamide adenine dinucleotide phosphate - reduced in the cytosol. D-serine dehydrogenase, encoded by WP_029268374.1.
- Nicotinamide adenine dinucleotide phosphate + L-Serine <=> 2-Aminomalonate semialdehyde + H+ + Nicotinamide adenine dinucleotide phosphate - reduced in the cytosol. L-serine dehydrogenase (EC 1.1.1.276), encoded by WP_029268374.1 or WP_051681366.1.
- ATP + (R)-Glycerate => D-Glycerate 2-phosphate + ADP + H+ in the cytosol. Glycerate kinase (EC 2.7.1.31), encoded by WP_084178885.1.
- 3-Phospho-D-glycerate + Nicotinamide adenine dinucleotide => 3-Phosphohydroxypyruvate + H+ + Nicotinamide adenine dinucleotide - reduced in the cytosol. Phosphoglycerate dehydrogenase (EC 1.1.1.95), encoded by WP_029271033.1 or WP_029271066.1.
- 3-Phosphohydroxypyruvate + L-Glutamate => 2-Oxoglutarate + O-Phospho-L-serine in the cytosol. Phosphoserine transaminase (EC 2.6.1.52), no gene assigned.
- H2O + O-Phospho-L-serine => Phosphate + L-Serine in the cytosol. Phosphoserine phosphatase (L-serine) (EC 3.1.3.3), encoded by WP_029267264.1.
- L-Serine => Ammonium + Pyruvate in the cytosol. L-serine deaminase (EC 4.3.1.19), encoded by WP_029269087.1.
- H2O + O2 + Sarcosine => Formaldehyde + Glycine + Hydrogen peroxide in the cytosol. Sarcosine oxidase (EC 1.5.3.1), encoded by WP_029268197.1 or WP_029270472.1.
- D-Serine => Ammonium + Pyruvate in the cytosol. D-serine deaminase (EC 4.3.1.18), encoded by WP_029267806.1.

Genes: WP_029270465.1, WP_029268374.1, WP_029267028.1, WP_029269376.1, WP_084178885.1, WP_051681366.1, WP_029271033.1, WP_029271066.1, WP_029267264.1, WP_029268197.1, WP_029270472.1, WP_029267806.1, WP_029269087.1